Tetrahydrofolate biosynthesis in Cohnella candida

Class: Cofactor biosynthesis. Proteins placed by automatic annotation (unreviewed entries).

Sub-pathway: 2-amino-4-hydroxy-6-hydroxymethyl-7,8-dihydropteridine diphosphate from 7,8-dihydroneopterin triphosphate
Step 3 of 4: dihydroneopterin aldolase (EC 4.1.2.25). Genes: folB (EAV92_19955, A0A3G3K2F1)
  7,8-dihydroneopterin = 6-hydroxymethyl-7,8-dihydropterin + glycolaldehyde [RHEA:10540]
Step 4 of 4: 2-amino-4-hydroxy-6-hydroxymethyldihydropteridine diphosphokinase (EC 2.7.6.3). Genes: folK (EAV92_19960, A0A3G3K5G7)
  6-hydroxymethyl-7,8-dihydropterin + ATP = (7,8-dihydropterin-6-yl)methyl diphosphate + AMP + H(+) [RHEA:11412]

Sub-pathway: 7,8-dihydrofolate from 2-amino-4-hydroxy-6-hydroxymethyl-7,8-dihydropteridine diphosphate and 4-aminobenzoate
Step 1 of 2: dihydropteroate synthase (EC 2.5.1.15). Genes: folP (EAV92_19950, A0A3G3K2H6)
  (7,8-dihydropterin-6-yl)methyl diphosphate + 4-aminobenzoate = 7,8-dihydropteroate + diphosphate [RHEA:19949]

Sub-pathway: 5,6,7,8-tetrahydrofolate from 7,8-dihydrofolate
Step 1 of 1: dihydrofolate reductase (EC 1.5.1.3). Genes: EAV92_08260 (A0A3G3JXH9)
  (6S)-5,6,7,8-tetrahydrofolate + NADP(+) = 7,8-dihydrofolate + NADPH + H(+) [RHEA:15009]
